Organism: Rattus norvegicus (translated from human by orthology)

Regulation collected from pathway and interaction resources:
1. Phosphorylation at Ser1800 by Trpm7 [PhosphoSite]
2. Phosphorylation at Ser1917 by Prkca [BEL-Large-Corpus, KEA, PhosphoNetworks, PhosphoSite, phosphoELM; PMID 1899200, 91113708, 9545325, 15212693]; Csnk2a1 [PhosphoSite]; Prkcb [PhosphoSite, phosphoELM]; Csnk2b [PhosphoSite]; Prkcg [PhosphoSite, phosphoELM]; Prkcd [PhosphoSite, phosphoELM]; Prkce [PhosphoSite, phosphoELM]
3. Phosphorylation at Thr1940 by Camk4 [PhosphoSite]; Camk2a [PhosphoSite]
4. Phosphorylation at Ser1944 by Csnk2a2 [SIGNOR; PMID 17567956, 18971378, 21316371, 22123909]; Csnk2a1 [HPRD, PhosphoSite, SIGNOR, phosphoELM; PMID 17567956, 18971378, 21316371, 22123909]; Riok1 [SIGNOR; PMID 39488790]

Target: Myh9
Identifier: Q62812
Protein name: Myosin-9